FAD biosynthesis in Clostridium taeniosporum

Class: Cofactor biosynthesis. Proteins placed by automatic annotation (unreviewed entries).

Sub-pathway: FAD from FMN
Step 1 of 1: FAD synthase (EC 2.7.7.2); riboflavin kinase (EC 2.7.1.26). Genes: ribF (BGI42_05865, A0A1D7XIY4)
  FMN + ATP + H(+) = FAD + diphosphate [RHEA:17237]
  riboflavin + ATP = FMN + ADP + H(+) [RHEA:14357]
